DTDP-L-rhamnose biosynthesis in Polaribacter aestuariivivens

Class: Carbohydrate biosynthesis. Proteins placed by automatic annotation (unreviewed entries).

Member: dTDP-4-dehydrorhamnose 3,5-epimerase (EC 5.1.3.13). Genes: rfbC (FDT66_08510, A0A5S3N4V1)
  dTDP-4-dehydro-6-deoxy-alpha-D-glucose = dTDP-4-dehydro-beta-L-rhamnose [RHEA:16969]
Member: dTDP-4-dehydrorhamnose reductase (EC 1.1.1.133). Genes: FDT66_00380 (A0A5S3N9Q5)
  dTDP-beta-L-rhamnose + NADP(+) = dTDP-4-dehydro-beta-L-rhamnose + NADPH + H(+) [RHEA:21796]
